AGORA2 Yersinia bercovieri ATCC 43970: Pyrimidine catabolism
Organism: Yersinia bercovieri ATCC 43970
15 reactions and 11 genes.

- cytosine + H2O + H+ → Ammonium + uracil in the cytosol. Cytosine Deaminase (EC 3.5.4.1), encoded by g.1013.peg.33.
- phosphate + Uridine ⇌ alpha-D-Ribose 1-phosphate + uracil in the cytosol. Pyrimidine-Nucleoside Phosphorylase (Uracil) (EC 2.4.2.2, 2.4.2.3), encoded by g.1013.peg.1655.
- dCTP + 2 H2O → dUMP + Ammonium + Diphosphate in the cytosol. dCTP aminohydrolase (dUMP-forming), encoded by g.1013.peg.3230.
- dUMP + H2O → Deoxyuridine + phosphate in the cytosol. 5-Nucleotidase (dUMP) (EC 3.1.3.5, 3.1.3.89), encoded by (g.1013.peg.2611 or g.1013.peg.968) or g.1013.peg.2266.
- 5,6-dihydrouracil + H2O → N-carbamoyl-beta-alaninate + H+ in the cytosol. Dihydropyrimidinase (5, 6-Dihydrouracil) (EC 3.5.2.2), encoded by g.1013.peg.815.
- 5,6-dihydrothymine + H2O → 3-Ureidoisobutyrate + H+ in the cytosol. Dihydropyrimidinase (Dihydrothymine) (EC 3.5.2.2), encoded by g.1013.peg.815.
- dUTP + H2O → dUMP + H+ + Diphosphate in the cytosol. DUTP Diphosphatase (EC 3.6.1.-, 3.6.1.23, 3.6.1.9), encoded by g.1013.peg.993 or g.1013.peg.2321.
- 5-Methylcytosine + H2O + H+ → Ammonium + Thymine in the cytosol. 5-Methylcytosine aminohydrolase (EC 3.5.4.1), encoded by g.1013.peg.33.
- phosphate + Thymidine ⇌ 2-Deoxy-D-ribose 1-phosphate + Thymine in the cytosol. Thymidine Phosphorylase (EC 2.4.2.2, 2.4.2.4), encoded by g.1013.peg.3553.
- H2O + UMP → phosphate + Uridine in the cytosol. 5-Nucleotidase (UMP) (EC 3.1.3.5), encoded by g.1013.peg.968 or g.1013.peg.2611.
- dCMP + H2O → Deoxycytidine + phosphate in the cytosol. 5-Nucleotidase (dCMP) (EC 3.1.3.5, 3.1.3.89), encoded by g.1013.peg.968 or g.1013.peg.2611.
- Deoxycytidine + H2O + H+ → Deoxyuridine + Ammonium in the cytosol. Deoxycytidine Deaminase (EC 3.5.4.5), encoded by g.1013.peg.3230 or g.1013.peg.872.
- CMP + H2O → Cytidine + phosphate in the cytosol. 5-Nucleotidase (CMP) (EC 3.1.3.5, 3.1.3.91), encoded by g.1013.peg.968 or g.1013.peg.2611.
- Cytidine + H2O + H+ → Ammonium + Uridine in the cytosol. Cytidine Deaminase (EC 3.5.4.5), encoded by g.1013.peg.3230 or g.1013.peg.872.
- dTMP + H2O → phosphate + Thymidine in the cytosol. 5-Nucleotidase (dTMP) (EC 3.1.3.35, 3.1.3.5, 3.1.3.89), encoded by g.1013.peg.2611 or g.1013.peg.968.

Genes: g.1013.peg.33, g.1013.peg.3230, g.1013.peg.872, g.1013.peg.815, g.1013.peg.993, g.1013.peg.2321, g.1013.peg.2611, g.1013.peg.968, g.1013.peg.2266, g.1013.peg.1655, g.1013.peg.3553